Organism: Oecophyllibacter saccharovorans Ha5, genome GCF_006542375.1 (Alphaproteobacteria); 1 of 4 orthologous groups of one pathway present.

- TamB, Autotransporter translocation and assembly protein TamB (COG2911): E3E11_RS00225 (WP_141450647.1, 1463 aa)
Not found in this genome: FhaC (COG2831), Hia (COG5295), EstA (COG5571)

Pathway or system: Type V secretion system.
